MapMan bin: Coenzyme metabolism > tetrapyrrol biosynthesis > 5-aminolevulinic acid formation > glutamyl-tRNA synthetase (GluRS)
Species: Brassica oleracea
Database: MapMan bin assignment (PLAZA 5.0)
Identifier: 7.12.1.1
Parent bin: Coenzyme metabolism > tetrapyrrol biosynthesis > 5-aminolevulinic acid formation

Genes assigned to this bin (1):
- BolC3t18485H
